cAMP signaling pathway - Felis catus (domestic cat)
KEGG pathway fca04024
Organism: Felis catus (domestic cat) (Eukaryotes > Animals > Mammals > Carnivora)
Genes are placed on KEGG's reference pathway by orthology. The organism may not use every step.
Class: Environmental Information Processing > Signal transduction

cAMP is one of the most common and universal second messengers, and its formation is promoted by adenylyl cyclase (AC) activation after ligation of G protein-coupled receptors (GPCRs) by ligands including hormones, neurotransmitters, and other signaling molecules. cAMP regulates pivotal physiologic processes including metabolism, secretion, calcium homeostasis, muscle contraction, cell fate, and gene transcription. cAMP acts directly on three main targets: protein kinase A (PKA), the exchange protein activated by cAMP (Epac), and cyclic nucleotide-gated ion channels (CNGCs). PKA modulates, via phosphorylation, a number of cellular substrates, including transcription factors, ion channels, transporters, exchangers, intracellular Ca2+ -handling proteins, and the contractile machinery. Epac proteins function as guanine nucleotide exchange factors (GEFs) for both Rap1 and Rap2. Various effector proteins, including adaptor proteins implicated in modulation of the actin cytoskeleton, regulators of G proteins of the Rho family, and phospholipases, relay signaling downstream from Rap.

## Interactions and regulation (reference wiring, genes placed by orthology)
* Prostaglandin I2 activates ADRB1 group (ADRB1, ADRB2, DRD1, DRD5, ADORA2A, HTR4, HTR6, PTGER2, ADCYAP1R1, VIPR2, CRHR1, CRHR2, LHCGR, TSHR, MC2R, GLP1R, GPR119, FSHR, GIPR, NPR1).
* ADRB1 group activates 101098453 [GNAS]/102900772 [GNAS].
* 101098453 [GNAS]/102900772 [GNAS] activates ADCY1 group (ADCY1, ADCY2, ADCY3, ADCY4, ADCY5, ADCY6, ADCY7, ADCY8, ADCY9).
* ADCY1 group activates 3',5'-Cyclic AMP.
* 3',5'-Cyclic AMP activates HCN2/HCN4, CNGA1 group (CNGA1, CNGA2, CNGA3, CNGA4, CNGB1, CNGB3), RAPGEF3/RAPGEF4 and PRKACA/PRKACB.
* RAPGEF3/RAPGEF4 activates RRAS/RRAS2, MAPK8/MAPK10/MAPK9 and RAP1A/RAP1B.
* RRAS/RRAS2 activates PLD1/PLD2 and PLCE1.
* PLCE1 activates Diacylglycerol and D-myo-Inositol 1,4,5-trisphosphate.
* PLD1/PLD2 activates Phosphatidate.
* RAP1A/RAP1B activates PLCE1, TIAM1, VAV1/VAV3/VAV2, ARAP3, AFDN, PIK3CD group (PIK3CD, PIK3CB, PIK3CA, PIK3R1, PIK3R3, PIK3R2), BRAF and RAF1.
* VAV1/VAV3/VAV2 activates RAC1/RAC2/RAC3.
* RAC1/RAC2/RAC3 activates PAK1.
* TIAM1 activates RAC1/RAC2/RAC3.
* ARAP3 inhibits RHOA.
* BRAF activates MAP2K1/MAP2K2 by phosphorylation.
* MAP2K1/MAP2K2 activates MAPK1/MAPK3 by phosphorylation.
* MAPK1/MAPK3 activates CREB3L3 group (CREB3L3, CREB3L2, CREB3L4, CREB3, CREB3L1, CREB5) by phosphorylation.
* CREB3L3 group induces expression of BDNF, FOS and JUN.
* RAF1 activates MAP2K1/MAP2K2 by phosphorylation.
* PIK3CD group indirectly activates AKT1/AKT3/AKT2.
* PRKACA/PRKACB activates SOX9 and ORAI1.
* PRKACA/PRKACB inhibits BAD, RHOA, NFATC1, GLI3 and RAF1 by phosphorylation.
* PRKACA/PRKACB activates PPP1R1B, the complex of EP300/CREBBP + CREB3L3 group, the complex of NFKB1/RELA + NFKBIA, PPARA, PLN, RYR2, GRIN1 group (GRIN1, GRIN2A, GRIN2B, GRIN2C, GRIN2D, GRIN3A, GRIN3B), GRIA1 group (GRIA1, GRIA2, GRIA3, GRIA4), CFTR, SLC9A1, ATP2B4 group (ATP2B4, ATP2B1, ATP2B2, ATP2B3), CACNA1C group (CACNA1C, CACNA1D, CACNA1F, CACNA1S), PDE3A group (PDE3A, PDE3B, PDE4D, PDE4A, PDE4B, PDE4C, PDE10A), LIPE and TNNI3 by phosphorylation.
* PPP1R1B inhibits PPP1CC/PPP1CB/PPP1CA.
* PPP1CC/PPP1CB/PPP1CA inhibits CREB3L3 group.
* GLI3 induces expression of GLI1, PTCH1 and HHIP.
* NFATC1 induces expression of F2R.
* PPARA induces expression of ACOX3/ACOX1.
* SOX9 induces expression of AMH.
* RHOA activates ROCK1/ROCK2.
* ROCK1/ROCK2 inhibits PPP1R12A by phosphorylation.
* PPP1R12A inhibits MYL9 by dephosphorylation.
* Oleoylethanolamide activates ADRB1 group.
* L-Adrenaline activates ADRB1 group and ADRB2 group (ADRB2, HTR1B, HTR1E, HTR1A, HTR1F, HTR1D, CHRM1, CHRM2, DRD2, GABBR2, GABBR1, ADORA1, EDNRA, NPY1R, SSTR1, SSTR2, SSTR5, HCAR1, HCAR2, FFAR2, SUCNR1, PTGER3, OXTR, GHSR, 101100526 [FFAR2]).
* ADRB2 group activates GNAI1/GNAI3/GNAI2.
* GNAI1/GNAI3/GNAI2 inhibits ADCY1 group.
* VIP activates ADRB1 group.
* GCG activates ADRB1 group.
* GPHA2/GPHB5 activates ADRB1 group.
* L-Noradrenaline activates ADRB1 group and ADRB2 group.
* CGA/TSHB activates ADRB1 group.
* GIP activates ADRB1 group.
* NPPA activates ADRB1 group.
* CRH activates ADRB1 group.
* CGA/FSHB activates ADRB1 group.
* ADCYAP1 activates ADRB1 group.
* POMC activates ADRB1 group.
* CGA/LHB activates ADRB1 group.
* Serotonin activates ADRB1 group and ADRB2 group.
* HCO3- activates ADCY10/101090105 [ADCY10].
* ADCY10/101090105 [ADCY10] activates 3',5'-Cyclic AMP.
* Calcium cation activates ADCY10/101090105 [ADCY10].
* Dopamine activates ADRB1 group and ADRB2 group.
* 3-Hydroxyoctanoate activates ADRB2 group.
* 4-Aminobutanoate activates ADRB2 group.
* EDN1/EDN2/EDN3 activates ADRB2 group.
* (S)-Lactate activates ADRB2 group.
* SST activates ADRB2 group.
* Adenosine activates ADRB1 group and ADRB2 group.
* Acetylcholine activates ADRB2 group.
* (R)-3-Hydroxybutanoate activates ADRB2 group.
* Succinate activates ADRB2 group.
* Prostaglandin E2 activates ADRB1 group and ADRB2 group.
* NPY activates ADRB2 group.
* GHRL activates ADRB2 group.
* OXT activates ADRB2 group.
* Calcium cation activates CALM2 group (CALM2, CALM3, CALM1, CALML6, CALML4, 101099307 [CALM], 102902667 [CALM], 101097703 [CALM], 111556187 [CALM]).
* CALM2 group activates ADCY1 group.
* CAMK2D group (CAMK2D, CAMK2G, CAMK2A, CAMK2B, CAMK4) inhibits ADCY1 group.
* CAMK2D group inhibits PDE3A group by phosphorylation.
* NFKB1/RELA induces expression of AMH.

## Genes
* VIP (101101640): VIP peptides isoform X1 [K05264]
* CRH (692345): corticoliberin precursor [K05256]
* CGA (751819): glycoprotein hormones alpha chain precursor [K08522]
* LHB (493833): lutropin subunit beta precursor [K08521]
* GPHA2 (101081412): glycoprotein hormone alpha-2 [K25483]
* GPHB5 (101085046): glycoprotein hormone beta-5 [K25484]
* TSHB (554350): thyrotropin subunit beta precursor [K05251]
* POMC (101087223): pro-opiomelanocortin [K05228]
* GCG (101097825): glucagon isoform X1 [K05259]
* GIP (101080591): gastric inhibitory polypeptide [K05258]
* FSHB (101084989): follitropin subunit beta [K05250]
* NPPA (101100575): natriuretic peptides A [K12334]
* ADCYAP1 (101090471): pituitary adenylate cyclase-activating polypeptide isoform X1 [K05262]
* ADRB1 (493971): beta-1 adrenergic receptor [K04141]
* ADRB2 (493767): beta-2 adrenergic receptor [K04142]
* DRD1 (101085098): D(1A) dopamine receptor [K04144]
* DRD5 (101091278): D(1B) dopamine receptor [K05840]
* ADORA2A (101080742): adenosine receptor A2a isoform X1 [K04266]
* HTR4 (101088723): 5-hydroxytryptamine receptor 4 isoform X1 [K04160]
* HTR6 (101091032): 5-hydroxytryptamine receptor 6 [K04162]
* PTGER2 (100169967): prostaglandin E2 receptor EP2 subtype [K04259]
* ADCYAP1R1 (101088396): pituitary adenylate cyclase-activating polypeptide type I receptor isoform X6 [K04587]
* VIPR2 (101086131): vasoactive intestinal polypeptide receptor 2 isoform X1 [K04590]
* CRHR1 (101089308): corticotropin-releasing factor receptor 1 isoform X2 [K04578]
* CRHR2 (101095242): corticotropin-releasing factor receptor 2 isoform X1 [K04579]
* LHCGR (101088154): lutropin-choriogonadotropic hormone receptor isoform X1 [K04248]
* TSHR (493842): thyrotropin receptor precursor [K04249]
* MC2R (692350): adrenocorticotropic hormone receptor [K04200]
* GLP1R (101095495): glucagon-like peptide 1 receptor [K04581]
* GIPR (101082451): gastric inhibitory polypeptide receptor isoform X1 [K04580]
* GPR119 (101083248): glucose-dependent insulinotropic receptor [K08424]
* FSHR (554348): follicle-stimulating hormone receptor precursor [K04247]
* NPR1 (101080682): LOW QUALITY PROTEIN: atrial natriuretic peptide receptor 1 [K12323; EC 4.6.1.2]
* 101098453: LOW QUALITY PROTEIN: guanine nucleotide-binding protein G(s) subunit alpha isoforms XLas [K04632]
* 102900772: neuroendocrine secretory protein 55 [K04632]
* EDN1 (494214): endothelin-1 precursor [K16366]
* EDN2 (494215): endothelin-2 precursor [K16367]
* EDN3 (111559745): endothelin-3 isoform X1 [K05227]
* SST (101096911): somatostatin [K05237]
* NPY (101096968): pro-neuropeptide Y [K05232]
* GHRL (493844): appetite-regulating hormone precursor [K05254]
* OXT (111559702): oxytocin-neurophysin 1 [K05243]
* HTR1B (100144391): 5-hydroxytryptamine receptor 1B [K04153]
* HTR1E (101088489): 5-hydroxytryptamine receptor 1E [K04153]
* HTR1A (101101542): 5-hydroxytryptamine receptor 1A [K04153]
* HTR1F (111556182): 5-hydroxytryptamine receptor 1F [K04153]
* HTR1D (101097077): 5-hydroxytryptamine receptor 1D [K04153]
* CHRM1 (101093801): muscarinic acetylcholine receptor M1 [K04129]
* CHRM2 (101099790): muscarinic acetylcholine receptor M2 [K04130]
* DRD2 (101096838): D(2) dopamine receptor isoform X1 [K04145]
* GABBR2 (101093058): gamma-aminobutyric acid type B receptor subunit 2 [K04615]
* GABBR1 (101099637): LOW QUALITY PROTEIN: gamma-aminobutyric acid type B receptor subunit 1 [K04615]
* ADORA1 (101100536): adenosine receptor A1 isoform X2 [K04265]
* EDNRA (101083419): endothelin-1 receptor [K04197]
* NPY1R (101099875): neuropeptide Y receptor type 1 [K04204]
* SSTR1 (101093025): somatostatin receptor type 1 isoform X1 [K04217]
* SSTR2 (101090974): somatostatin receptor type 2 [K04218]
* SSTR5 (101090317): somatostatin receptor type 5 [K04221]
* HCAR1 (102901495): hydroxycarboxylic acid receptor 1 isoform X2 [K08401]
* HCAR2 (101088365): hydroxycarboxylic acid receptor 2 [K08402]
* FFAR2 (101082709): free fatty acid receptor 2 [K04328]
* 101100526: free fatty acid receptor 2-like [K04328]
* SUCNR1 (101096096): succinate receptor 1 [K10042]
* PTGER3 (101083952): LOW QUALITY PROTEIN: prostaglandin E2 receptor EP3 subtype [K04260]
* OXTR (101081711): oxytocin receptor [K04229]
* GHSR (101083540): growth hormone secretagogue receptor type 1 [K04284]
* GNAI1 (101092837): guanine nucleotide-binding protein G(i) subunit alpha-1 isoform X1 [K04630]
* GNAI3 (101100320): guanine nucleotide-binding protein G(k) subunit alpha [K04630]
* GNAI2 (101089679): guanine nucleotide-binding protein G(i) subunit alpha-2 [K04630]
* ADCY1 (101101375): adenylate cyclase type 1 [K08041; EC 4.6.1.1]
* ADCY2 (101094327): adenylate cyclase type 2 isoform X1 [K08042; EC 4.6.1.1]
* ADCY3 (101088157): adenylate cyclase type 3 isoform X1 [K08043; EC 4.6.1.1]
* ADCY4 (101097735): adenylate cyclase type 4 [K08044; EC 4.6.1.1]
* ADCY5 (101100749): adenylate cyclase type 5 isoform X2 [K08045; EC 4.6.1.1]
* ADCY6 (101091211): adenylate cyclase type 6 isoform X2 [K08046; EC 4.6.1.1]
* ADCY7 (101094148): adenylate cyclase type 7 isoform X1 [K08047; EC 4.6.1.1]
* ADCY8 (101087555): adenylate cyclase type 8 isoform X1 [K08048; EC 4.6.1.1]
* ADCY9 (101095942): adenylate cyclase type 9 [K08049; EC 4.6.1.1]
* ADCY10 (101099099): adenylate cyclase type 10 isoform X3 [K11265; EC 4.6.1.1]
* 101090105: adenylate cyclase type 10-like isoform X1 [K11265; EC 4.6.1.1]
* HCN2 (101090996): potassium/sodium hyperpolarization-activated cyclic nucleotide-gated channel 2 [K04955]
* HCN4 (101090363): potassium/sodium hyperpolarization-activated cyclic nucleotide-gated channel 4 [K04957]
* CNGA1 (101096230): cGMP-gated cation channel alpha-1 [K04948]
* CNGA2 (101095324): cyclic nucleotide-gated olfactory channel [K04949]
* CNGA3 (101089848): cyclic nucleotide-gated cation channel alpha-3 [K04950]
* CNGA4 (101089799): cyclic nucleotide-gated cation channel alpha-4 isoform X2 [K04951]
* CNGB1 (101092568): LOW QUALITY PROTEIN: cyclic nucleotide-gated cation channel beta-1 [K04952]
* CNGB3 (101099356): cyclic nucleotide-gated cation channel beta-3 isoform X1 [K04953]
* CALM2 (101081534): calmodulin-2 [K02183]
* 101099307: calmodulin-like protein 3 [K02183]
* 102902667: calmodulin-like [K02183]
* CALM3 (101091063): calmodulin-3 isoform X1 [K02183]
* 101097703: calmodulin-alpha-like [K02183]
* CALM1 (101094679): calmodulin-1 [K02183]
* 111556187: calmodulin-like protein 4 [K02183]
* CALML6 (101086824): calmodulin-like protein 6 isoform X1 [K02183]
* CALML4 (101100214): calmodulin-like protein 4 isoform X1 [K02183]
* CAMK2D (101098221): calcium/calmodulin-dependent protein kinase type II subunit delta isoform X5 [K04515; EC 2.7.11.17]
* CAMK2G (101098090): calcium/calmodulin-dependent protein kinase type II subunit gamma isoform X16 [K04515; EC 2.7.11.17]
* CAMK2A (101084342): calcium/calmodulin-dependent protein kinase type II subunit alpha isoform X1 [K04515; EC 2.7.11.17]
* CAMK2B (101098615): calcium/calmodulin-dependent protein kinase type II subunit beta isoform X1 [K04515; EC 2.7.11.17]
* CAMK4 (101095400): calcium/calmodulin-dependent protein kinase type IV isoform X1 [K05869; EC 2.7.11.17]
* ABCC4 (101096129): multidrug resistance-associated protein 4 isoform X1 [K05673]
* RAPGEF3 (101085387): rap guanine nucleotide exchange factor 3 isoform X1 [K08014]
* RAPGEF4 (101092955): rap guanine nucleotide exchange factor 4 isoform X3 [K04351]
* RRAS (101096187): ras-related protein R-Ras isoform X1 [K07829]
* RRAS2 (101094623): ras-related protein R-Ras2 isoform X2 [K07830]
* PLD1 (101084052): phospholipase D1 isoform X3 [K01115; EC 3.1.4.4]
* PLD2 (101092214): phospholipase D2 [K01115; EC 3.1.4.4]
* PLCE1 (101088695): 1-phosphatidylinositol 4,5-bisphosphate phosphodiesterase epsilon-1 isoform X1 [K05860; EC 3.1.4.11]
* MAPK8 (101091310): mitogen-activated protein kinase 8 isoform X1 [K04440; EC 2.7.11.24]
* MAPK10 (101101463): mitogen-activated protein kinase 10 isoform X1 [K04440; EC 2.7.11.24]
* MAPK9 (101084765): mitogen-activated protein kinase 9 isoform X1 [K04440; EC 2.7.11.24]
* RAP1A (101094942): ras-related protein Rap-1A isoform X1 [K04353]
* RAP1B (101095993): LOW QUALITY PROTEIN: ras-related protein Rap-1b [K07836]
* TIAM1 (101094530): T-lymphoma invasion and metastasis-inducing protein 1 isoform X1 [K05731]
* VAV1 (101097212): proto-oncogene vav isoform X3 [K05730]
* VAV3 (101087417): guanine nucleotide exchange factor VAV3 [K05730]
* VAV2 (101086264): guanine nucleotide exchange factor VAV2 isoform X1 [K05730]
* RAC1 (101101277): ras-related C3 botulinum toxin substrate 1 isoform X1 [K04392]
* RAC2 (101096744): ras-related C3 botulinum toxin substrate 2 isoform X1 [K07860]
* RAC3 (101080496): ras-related C3 botulinum toxin substrate 3 isoform X1 [K07861]
* PAK1 (101087171): serine/threonine-protein kinase PAK 1 [K04409; EC 2.7.11.1]
* ARAP3 (101080259): arf-GAP with Rho-GAP domain, ANK repeat and PH domain-containing protein 3 isoform X1 [K12490]
* RHOA (101084011): transforming protein RhoA [K04513]
* AFDN (101081386): afadin isoform X1 [K05702]
* PIK3CD (101094274): phosphatidylinositol 4,5-bisphosphate 3-kinase catalytic subunit delta isoform isoform X1 [K00922; EC 2.7.1.153]
* PIK3CB (101091892): LOW QUALITY PROTEIN: phosphatidylinositol 4,5-bisphosphate 3-kinase catalytic subunit beta isoform [K00922; EC 2.7.1.153]
* PIK3CA (101097413): phosphatidylinositol 4,5-bisphosphate 3-kinase catalytic subunit alpha isoform [K00922; EC 2.7.1.153]
* PIK3R1 (100271864): phosphatidylinositol 3-kinase regulatory subunit alpha isoform X3 [K02649]
* PIK3R3 (101093286): phosphatidylinositol 3-kinase regulatory subunit gamma isoform X1 [K02649]
* PIK3R2 (101093586): phosphatidylinositol 3-kinase regulatory subunit beta [K02649]
* AKT1 (101087931): RAC-alpha serine/threonine-protein kinase [K04456; EC 2.7.11.1]
* AKT3 (101092818): RAC-gamma serine/threonine-protein kinase isoform X2 [K04456; EC 2.7.11.1]
* AKT2 (100499544): RAC-beta serine/threonine-protein kinase isoform X1 [K04456; EC 2.7.11.1]
* BRAF (101092346): serine/threonine-protein kinase B-raf isoform X4 [K04365; EC 2.7.11.1]
* RAF1 (101096047): RAF proto-oncogene serine/threonine-protein kinase isoform X2 [K04366; EC 2.7.11.1]
* MAP2K1 (101081387): dual specificity mitogen-activated protein kinase kinase 1 isoform X2 [K04368; EC 2.7.12.2]
* MAP2K2 (101100281): dual specificity mitogen-activated protein kinase kinase 2 isoform X1 [K04369; EC 2.7.12.2]
* MAPK1 (101087614): mitogen-activated protein kinase 1 [K04371; EC 2.7.11.24]
* MAPK3 (101087958): mitogen-activated protein kinase 3 [K04371; EC 2.7.11.24]
* PRKACA (101090494): cAMP-dependent protein kinase catalytic subunit alpha isoform X3 [K04345; EC 2.7.11.11]
* PRKACB (101095353): cAMP-dependent protein kinase catalytic subunit beta isoform X1 [K04345; EC 2.7.11.11]
* PPP1R1B (101090972): protein phosphatase 1 regulatory subunit 1B isoform X2 [K15494]
* PPP1CC (101100922): serine/threonine-protein phosphatase PP1-gamma catalytic subunit [K06269; EC 3.1.3.16]
* PPP1CB (101092932): serine/threonine-protein phosphatase PP1-beta catalytic subunit [K06269; EC 3.1.3.16]
* PPP1CA (109492306): serine/threonine-protein phosphatase PP1-alpha catalytic subunit [K06269; EC 3.1.3.16]
* CREB3L3 (101089838): cyclic AMP-responsive element-binding protein 3-like protein 3 isoform X1 [K09048]
* CREB3L2 (101100293): cyclic AMP-responsive element-binding protein 3-like protein 2 isoform X1 [K09048]
* CREB3L4 (101100442): cyclic AMP-responsive element-binding protein 3-like protein 4 isoform X2 [K09048]
* CREB3 (101093555): cyclic AMP-responsive element-binding protein 3 [K09048]
* CREB3L1 (101087097): cyclic AMP-responsive element-binding protein 3-like protein 1 [K09048]
* CREB5 (101084784): cyclic AMP-responsive element-binding protein 5 isoform X7 [K09047]
* EP300 (101088344): histone acetyltransferase p300 [K04498; EC 2.3.1.48]
* CREBBP (101094471): CREB-binding protein isoform X1 [K04498; EC 2.3.1.48]
* BDNF (493690): brain-derived neurotrophic factor precursor [K04355]
* FOS (493935): proto-oncogene c-Fos [K04379]
* JUN (101097261): transcription factor AP-1 [K04448]
* GLI3 (101089998): transcriptional activator GLI3 isoform X3 [K06230]
* GLI1 (101092697): zinc finger protein GLI1 isoform X1 [K16797]
* PTCH1 (101085077): protein patched homolog 1 isoform X4 [K06225]
* HHIP (101087058): hedgehog-interacting protein [K06231]
* NFKBIA (101090622): NF-kappa-B inhibitor alpha [K04734]
* NFKB1 (100142683): nuclear factor NF-kappa-B p105 subunit isoform X1 [K02580]
* RELA (101096604): transcription factor p65 [K04735]
* SOX9 (101094803): transcription factor SOX-9 [K18435]
* AMH (101080263): muellerian-inhibiting factor [K04665]
* PPARA (101095837): peroxisome proliferator-activated receptor alpha [K07294]
* ACOX3 (101088745): peroxisomal acyl-coenzyme A oxidase 3 isoform X2 [K00232; EC 1.3.3.6]
* ACOX1 (101082279): peroxisomal acyl-coenzyme A oxidase 1 isoform X1 [K00232; EC 1.3.3.6]
* NFATC1 (101101259): nuclear factor of activated T-cells, cytoplasmic 1 isoform X3 [K04446]
* F2R (101100861): proteinase-activated receptor 1 [K03914]
* BAD (768269): bcl2-associated agonist of cell death [K02158]
* LIPE (751818): hormone-sensitive lipase isoform X2 [K07188; EC 3.1.1.79]
* ROCK1 (101092552): rho-associated protein kinase 1 isoform X1 [K04514; EC 2.7.11.39]
* ROCK2 (101094501): rho-associated protein kinase 2 isoform X1 [K17388; EC 2.7.11.39]
* PPP1R12A (101089624): protein phosphatase 1 regulatory subunit 12A isoform X3 [K06270]
* MYL9 (101097882): myosin regulatory light polypeptide 9 isoform X1 [K12755]
* TNNI3 (493744): troponin I, cardiac muscle [K12044]
* PLN (101097897): cardiac phospholamban [K05852]
* ATP2A1 (101091492): sarcoplasmic/endoplasmic reticulum calcium ATPase 1 isoform X2 [K05853; EC 7.2.2.10]
* ATP2A3 (101101678): sarcoplasmic/endoplasmic reticulum calcium ATPase 3 isoform X1 [K05853; EC 7.2.2.10]
* ATP2A2 (493691): sarcoplasmic/endoplasmic reticulum calcium ATPase 2 [K05853; EC 7.2.2.10]
* RYR2 (101084482): ryanodine receptor 2 isoform X1 [K04962]
* GRIN1 (101082021): glutamate receptor ionotropic, NMDA 1 isoform X1 [K05208]
* GRIN2A (101086110): glutamate receptor ionotropic, NMDA 2A [K05209]
* GRIN2B (101094356): glutamate receptor ionotropic, NMDA 2B [K05210]
* GRIN2C (101091740): glutamate receptor ionotropic, NMDA 2C isoform X1 [K05211]
* GRIN2D (101095061): glutamate receptor ionotropic, NMDA 2D isoform X1 [K05212]
* GRIN3A (101098262): glutamate receptor ionotropic, NMDA 3A [K05213]
* GRIN3B (101094736): glutamate receptor ionotropic, NMDA 3B [K05214]
* GRIA1 (101097621): glutamate receptor 1 isoform X2 [K05197]
* GRIA2 (101088234): glutamate receptor 2 isoform X1 [K05198]
* GRIA3 (101089925): glutamate receptor 3 isoform X1 [K05199]
* GRIA4 (101087003): LOW QUALITY PROTEIN: glutamate receptor 4 [K05200]
* CFTR (492308): cystic fibrosis transmembrane conductance regulator [K05031; EC 5.6.1.6]
* ATP1A4 (101096375): sodium/potassium-transporting ATPase subunit alpha-4 isoform X1 [K01539; EC 7.2.2.13]
* ATP1A3 (101083636): sodium/potassium-transporting ATPase subunit alpha-3 isoform X1 [K01539; EC 7.2.2.13]
* ATP1A1 (101083695): sodium/potassium-transporting ATPase subunit alpha-1 [K01539; EC 7.2.2.13]
* 101096785: sodium/potassium-transporting ATPase subunit alpha-2 [K01539; EC 7.2.2.13]
* ATP1B2 (101100258): sodium/potassium-transporting ATPase subunit beta-2 isoform X3 [K01540]
* ATP1B4 (101087210): LOW QUALITY PROTEIN: protein ATP1B4 [K01540]
* ATP1B1 (101081858): sodium/potassium-transporting ATPase subunit beta-1 [K01540]
* ATP1B3 (101097586): sodium/potassium-transporting ATPase subunit beta-3 [K01540]
* FXYD2 (101087093): sodium/potassium-transporting ATPase subunit gamma isoform X2 [K01538]
* SLC9A1 (101088766): sodium/hydrogen exchanger 1 [K05742]
* ORAI1 (101096922): calcium release-activated calcium channel protein 1 [K16056]
* ATP2B4 (101101538): plasma membrane calcium-transporting ATPase 4 isoform X1 [K05850; EC 7.2.2.10]
* ATP2B1 (101098392): plasma membrane calcium-transporting ATPase 1 isoform X2 [K05850; EC 7.2.2.10]
* ATP2B2 (101087822): plasma membrane calcium-transporting ATPase 2 isoform X1 [K05850; EC 7.2.2.10]
* ATP2B3 (101101451): plasma membrane calcium-transporting ATPase 3 isoform X1 [K05850; EC 7.2.2.10]
* CACNA1C (101082923): LOW QUALITY PROTEIN: voltage-dependent L-type calcium channel subunit alpha-1C [K04850]
* CACNA1D (101088394): voltage-dependent L-type calcium channel subunit alpha-1D isoform X12 [K04851]
* CACNA1F (101080870): voltage-dependent L-type calcium channel subunit alpha-1F isoform X1 [K04853]
* CACNA1S (654399): voltage-dependent L-type calcium channel subunit alpha-1S [K04857]
* PDE3A (101088586): LOW QUALITY PROTEIN: cGMP-inhibited 3',5'-cyclic phosphodiesterase A [K19021; EC 3.1.4.17]
* PDE3B (101094877): cGMP-inhibited 3',5'-cyclic phosphodiesterase B isoform X1 [K13296; EC 3.1.4.17]
* PDE4D (101092826): cAMP-specific 3',5'-cyclic phosphodiesterase 4D isoform X7 [K13293; EC 3.1.4.53]
* PDE4A (751107): cAMP-specific 3',5'-cyclic phosphodiesterase 4A isoform X5 [K13293; EC 3.1.4.53]
* PDE4B (101081316): LOW QUALITY PROTEIN: cAMP-specific 3',5'-cyclic phosphodiesterase 4B [K13293; EC 3.1.4.53]
* PDE4C (101086123): cAMP-specific 3',5'-cyclic phosphodiesterase 4C isoform X2 [K13293; EC 3.1.4.53]
* PDE10A (101098715): cAMP and cAMP-inhibited cGMP 3',5'-cyclic phosphodiesterase 10A isoform X5 [K18438; EC 3.1.4.17, 3.1.4.35]
